Organism: Secundilactobacillus kimchicus JCM 15530. Proteins placed by automatic annotation (unreviewed entries).

Member: glycine hydroxymethyltransferase (EC 2.1.2.1). Genes: glyA (FC96_GL001959, A0A0R1HNV9)
  (6R)-5,10-methylene-5,6,7,8-tetrahydrofolate + glycine + H2O = (6S)-5,6,7,8-tetrahydrofolate + L-serine [RHEA:15481]
Member: methylenetetrahydrofolate reductase (NADH) (EC 1.5.1.54); methylenetetrahydrofolate reductase [NAD(P)H] (EC 1.5.1.20). Genes: FC96_GL002483 (A0A0R1HUB2)
  (6S)-5-methyl-5,6,7,8-tetrahydrofolate + NAD(+) = (6R)-5,10-methylene-5,6,7,8-tetrahydrofolate + NADH + H(+) [RHEA:19821]
Member: formate--tetrahydrofolate ligase (EC 6.3.4.3). Genes: fhs (FC96_GL000261, A0A0R1HV13)
  (6S)-5,6,7,8-tetrahydrofolate + formate + ATP = (6R)-10-formyltetrahydrofolate + ADP + phosphate [RHEA:20221]
Member: methenyltetrahydrofolate cyclohydrolase (EC 3.5.4.9); methylenetetrahydrofolate dehydrogenase (NADP(+)) (EC 1.5.1.5). Genes: folD (FC96_GL000194, A0A0R1I1U6)
  (6R)-5,10-methenyltetrahydrofolate + H2O = (6R)-10-formyltetrahydrofolate + H(+) [RHEA:23700]
  (6R)-5,10-methylene-5,6,7,8-tetrahydrofolate + NADP(+) = (6R)-5,10-methenyltetrahydrofolate + NADPH [RHEA:22812]

Pathway: tetrahydrofolate interconversion (one-carbon metabolism) in Secundilactobacillus kimchicus JCM 15530.
